Quorum sensing - Gemmatimonas aurantiaca
KEGG pathway gau02024
Organism: Gemmatimonas aurantiaca (Prokaryotes > Bacteria > Gemmatimonadota > Gemmatimonas)
The steps and any description are KEGG's general ones. This genome's genes are matched to them by orthology.
Class: Cellular Processes > Cellular community - prokaryotes

## Genes
- trpE (GAU_2416): anthranilate synthase component I [K01657; EC 4.1.3.27]
- trpG (GAU_1628): anthranilate synthase component II [K01658; EC 4.1.3.27]
- GAU_3216: phospho-2-dehydro-3-deoxyheptonate aldolase [K01626; EC 2.5.1.54]
- GAU_3074: hypothetical protein [K06998; EC 5.3.3.17]
- GAU_2887: OmpR family two-component response regulator [K07667]
- GAU_2786: OmpR family two-component response regulator [K07667]
- GAU_3122: OmpR family two-component response regulator [K07667]
- GAU_0054: hypothetical protein [K11530; EC 5.3.1.32]
- GAU_1005: putative amino acid ABC transporter substrate binding protein [K01999]
- GAU_0503: putative branched-chain amino acid-binding protein [K01999]
- GAU_0783: long-chain fatty-acid-CoA ligase [K01897; EC 6.2.1.3]
- GAU_0784: long-chain fatty-acid-CoA ligase [K01897; EC 6.2.1.3]
- GAU_1183: Crp family transcriptional regulator [K10914]
- ribD (GAU_1471): diaminohydroxyphosphoribosylaminopyrimidine deaminase/5-amino-6-(5-phosphoribosylamino)uracil reductase [K11752; EC 3.5.4.26, 1.1.1.193]
- GAU_2989: outer membrane efflux protein [K18139]
- GAU_2641: outer membrane efflux protein [K18139]
- GAU_3696: putative bacteriocin-processing peptidase [K20344]
- GAU_0761: putative peptide ABC transporter substrate binding protein [K02035]
- GAU_1033: putative ABC transporter substrate binding protein [K02035]
- GAU_2043: putative peptide ABC transporter substrate binding protein [K02035]
- GAU_0607: putative ABC transporter substrate binding protein [K02035]
- GAU_2044: putative peptide ABC transporter permease protein [K02033]
- GAU_0606: putative ABC transporter permease protein [K02033]
- GAU_0760: putative peptide ABC transporter permease protein [K02033]
- GAU_1032: putative ABC transporter permease protein [K02033]
- GAU_2045: putative peptide ABC transporter permease protein [K02034]
- GAU_0759: putative peptide ABC transporter permease protein [K02034]
- GAU_1031: putative ABC transporter permease protein [K02034]
- GAU_0641: putative peptide ABC transporter permease protein [K02034]
- GAU_0758: putative peptide ABC transporter ATP-binding protein [K02031]
- GAU_0757: putative peptide ABC transporter ATP-binding protein [K02032]
- oxaA (GAU_3932): inner membrane protein OxaA [K03217]
- secE (GAU_0849): preprotein translocase SecE subunit [K03073]
- secG (GAU_1676): protein-export membrane protein SecG [K03075]
- secY (GAU_0893): preprotein translocase secY subunit [K03076]
- yajC (GAU_0626): preprotein translocase YajC subunit [K03210]
- secA (GAU_1961): preprotein translocase SecA subunit [K03070; EC 7.4.2.8]
- ftsY (GAU_1442): cell division protein FtsY [K03110]
- ffh (GAU_2347): signal recognition particle protein [K03106; EC 3.6.5.4]
